Glyoxylate cycle in Paraburkholderia caballeronis

Class: Carbohydrate metabolism. Proteins placed by automatic annotation (unreviewed entries).

Sub-pathway: (S)-malate from isocitrate
Step 2 of 2: malate synthase (EC 2.3.3.9). Genes: glcB (SAMN05192542_101253, A0A1H7FBY6), SAMN05192542_105407 (A0A1H7NBX3)
  glyoxylate + acetyl-CoA + H2O = (S)-malate + CoA + H(+) [RHEA:18181]
